AGORA2 Gardnerella vaginalis JCP7672, a genome-scale metabolic model of Gardnerella vaginalis JCP7672: subsystems with one or two reactions
Reactions are grouped by the subsystem they have in other AGORA2 strains.

Butanoate metabolism
- 4-Hydroxybutanoate + Nicotinamide adenine dinucleotide <=> proton + Nicotinamide adenine dinucleotide - reduced + Succinic semialdehyde in the cytoplasm. 4-Hydroxybutanoate:NAD+ oxidoreductase (EC 1.1.1.61), encoded by HMPREF1575_RS06005.

Tryptophan metabolism
- 2 Acetyl-CoA <=> Acetoacetyl-CoA + Coenzyme A in the cytoplasm. Acetyl Coenzyme A C-Acetyltransferase (EC 2.3.1.9), encoded by HMPREF1575_RS01575 or HMPREF1575_RS01575.

Glutathione metabolism
- L-cysteinylglycine + Water => L-cysteine + Glycine in the cytoplasm. Alanyl Aminopeptidase (Cys-Gly) (EC 3.4.11.1, 3.4.11.2, 3.4.11.23, 3.4.13.-, 3.4.13.18), encoded by HMPREF1575_RS05255 or HMPREF1575_RS03270.
- 2 Reduced glutathione + Nicotinamide adenine dinucleotide phosphate <=> Oxidized glutathione + proton + Nicotinamide adenine dinucleotide phosphate - reduced in the cytoplasm. glutathione disulfide reductase (EC 1.8.1.7), no gene assigned.

Respiration
- ADP [cytoplasm] + 4 proton [extracellular] + hydrogenphosphate [cytoplasm] => ATP [cytoplasm] + Water [cytoplasm] + 3 proton [cytoplasm]. ATP synthase (four protons for one ATP) (EC 3.6.3.14), encoded by HMPREF1575_RS00645 and unknown genes and HMPREF1575_RS00635 and unknown gene and HMPREF1575_RS00640 and HMPREF1575_RS00650 and HMPREF1575_RS00655.
- Reduced ferredoxin + Nicotinamide adenine dinucleotide phosphate <=> Oxidized ferredoxin + proton + Nicotinamide adenine dinucleotide phosphate - reduced in the cytoplasm. ferredoxin oxidoreductase (EC 1.18.1.2), encoded by HMPREF1575_RS04230.

Biotin metabolism
- Holocarboxylase (biotin covalent bound to Lys residue of apoC) + ATP + Bicarbonate => ADP + Carboxybiotin-carboxyl-carrier protein + proton + hydrogenphosphate in the cytoplasm. biotin-carboxyl-carrier-protein:carbon-dioxide ligase (ADP-forming), encoded by HMPREF1575_RS01725 and HMPREF1575_RS01725 and unknown gene and HMPREF1575_RS01890.

Transport
- Cu2+ [extracellular] + proton [cytoplasm] <=> Cu2+ [cytoplasm] + proton [extracellular]. copper transport out via proton antiport reversible, no gene assigned.

Pyrimidine catabolism
- dUTP + Water => dUMP + proton + Diphosphate in the cytoplasm. DUTP Diphosphatase (EC 3.6.1.-, 3.6.1.23, 3.6.1.9), encoded by HMPREF1575_RS04770.
- hydrogenphosphate + Uridine <=> alpha-D-Ribose 1-phosphate + uracil in the cytoplasm. Pyrimidine-Nucleoside Phosphorylase (Uracil) (EC 2.4.2.2, 2.4.2.3), encoded by HMPREF1575_RS05930.

Nucleotide sugar metabolism
- dTTP + D-Glucose 1-phosphate + proton => dTDP-glucose(2-) + Diphosphate in the cytoplasm. Glucose-1-Phosphate Thymidylyltransferase (EC 2.7.7.24), encoded by HMPREF1575_RS01855.
- dTDP-glucose(2-) => dTDP-4-dehydro-6-deoxy-alpha-D-glucose(2-) + Water in the cytoplasm. DTDPglucose 4, 6-Dehydratase (EC 4.2.1.46), encoded by HMPREF1575_RS01845.

tRNA Charging
- L-Glutamyl-tRNA(Glu) + proton + Nicotinamide adenine dinucleotide phosphate - reduced => L-Glutamate 1-semialdehyde + Nicotinamide adenine dinucleotide phosphate + tRNA (Glu) in the cytoplasm. glutamyl-tRNA reductase (EC 1.2.1.70), no gene assigned.
- ATP + L-glutamate + tRNA (Glu) => AMP + L-Glutamyl-tRNA(Glu) + Diphosphate in the cytoplasm. Glutamyl-tRNA synthetase (EC 6.1.1.17), encoded by HMPREF1575_RS00035.

Miscellaneous
- Carbon dioxide + Water <=> proton + Bicarbonate in the cytoplasm. Carboxylic Acid Dissociation (EC 4.2.1.1), encoded by HMPREF1575_RS04270.

Histidine metabolism
- 2-Oxoglutarate + L-Histidinol phosphate <=> L-glutamate + 3-(Imidazol-4-yl)-2-oxopropyl phosphate in the cytoplasm. Histidinol-phosphate aminotransferase (EC 2.6.1.9), encoded by unknown gene and HMPREF1575_RS02200.

Glyoxylate and dicarboxylate metabolism
- proton + (S)-lactaldehyde + Nicotinamide adenine dinucleotide - reduced <=> (S)-propane-1,2-diol + Nicotinamide adenine dinucleotide in the cytoplasm. lacaldehyde reductase (S-propane-1,2-diol forming) (EC 1.1.1.77), encoded by HMPREF1575_RS05460.
- 2-phosphonatoglycolate(3-) + Water => glycolate + hydrogenphosphate in the cytoplasm. Phosphoglycolate Phosphatase (EC 3.1.3.18), encoded by HMPREF1575_RS03890.

Oxidative phosphorylation
- Water + Diphosphate => proton + 2 hydrogenphosphate in the cytoplasm. Inorganic Diphosphatase (EC 3.6.1.1), encoded by HMPREF1575_RS02280.

Lipopolysaccharide biosynthesis
- dTDP-4-dehydro-6-deoxy-L-mannose(2-) + proton + Nicotinamide adenine dinucleotide phosphate - reduced <=> dTDP-L-rhamnose + Nicotinamide adenine dinucleotide phosphate in the cytoplasm. dTDP-4-dehydrorhamnose reductase, reversible (EC 1.1.1.133), encoded by HMPREF1575_RS01850.

ROS detoxification
- Hydrogen peroxide + Reduced thioredoxin => 2 Water + Oxidized thioredoxin in the cytoplasm. hydrogen peroxide reductase (thioredoxin) (EC 1.11.1.7), encoded by HMPREF1575_RS01780.

Sulfur metabolism
- proton + Nicotinamide adenine dinucleotide phosphate - reduced + Oxidized thioredoxin <=> Nicotinamide adenine dinucleotide phosphate + Reduced thioredoxin in the cytoplasm. Thioredoxin reductase (EC 1.8.1.9), encoded by HMPREF1575_RS04450.

Tyrosine metabolism
- 2-Oxoglutarate + L-tyrosine <=> 3-(4-hydroxyphenyl)pyruvate + L-glutamate in the cytoplasm. Tyrosine Transaminase (EC 2.6.1.1, 2.6.1.5, 2.6.1.57, 2.6.1.9), encoded by HMPREF1575_RS0106540 or (unknown gene and HMPREF1575_RS02200).